Pathway: Peptidoglycan biosynthesis - Thiopseudomonas alkaliphila
KEGG pathway pbb00550
Organism: Thiopseudomonas alkaliphila (Prokaryotes > Bacteria > other Gammaproteobacteria > Thiopseudomonas)
Genes are placed on KEGG's reference pathway by orthology. The organism may not use every step.
Class: Metabolism > Glycan biosynthesis and metabolism

Peptidoglycan is a macromolecule made of long aminosugar strands cross-linked by short peptides. It forms the cell wall in bacteria surrounding the cytoplasmic membrane. The glycan strands are typically comprised of repeating N-acetylglucosamine (GlcNAc) and N-acetylmuramic acid (MurNAc) disaccharides. Each MurNAc is linked to a peptide of three to five amino acid residues. Disaccharide subunits are first assembled on the cytoplasmic side of the bacterial membrane on a polyisoprenoid anchor (lipid I and II). Polymerization of disaccharide subunits by transglycosylases and cross-linking of glycan strands by transpeptidases occur on the other side of the membrane. Bacterial cell wall biosynthesis inhibitors form a major class of antibiotics.

## Reactions
UDP-N-acetyl-alpha-D-glucosamine => UDP-N-acetyl-3-(1-carboxyvinyl)-D-glucosamine. Phosphoenolpyruvate + UDP-N-acetyl-alpha-D-glucosamine <=> UDP-N-acetyl-3-(1-carboxyvinyl)-D-glucosamine + Orthophosphate (R00660, EC 2.5.1.7). Catalysed by UDP-N-acetylglucosamine 1-carboxyvinyltransferase: AKN87_03310.
UDP-N-acetyl-3-(1-carboxyvinyl)-D-glucosamine => UDP-N-acetylmuramate. UDP-N-acetylmuramate + NAD+ <=> UDP-N-acetyl-3-(1-carboxyvinyl)-D-glucosamine + NADH + H+ (R03191, EC 1.3.1.98). Catalysed by UDP-N-acetylmuramate dehydrogenase: AKN87_04235.
UDP-N-acetylmuramate => UDP-N-acetylmuramoyl-L-alanine. ATP + UDP-N-acetylmuramate + L-Alanine <=> ADP + Orthophosphate + UDP-N-acetylmuramoyl-L-alanine (R03193, EC 6.3.2.8). Catalysed by UDP-N-acetylmuramate--alanine ligase: murC (AKN87_00350).
UDP-N-acetylmuramoyl-L-alanine => UDP-N-acetylmuramoyl-L-alanyl-D-glutamate. ATP + UDP-N-acetylmuramoyl-L-alanine + D-Glutamate <=> ADP + Orthophosphate + UDP-N-acetylmuramoyl-L-alanyl-D-glutamate (R02783, EC 6.3.2.9). Catalysed by UDP-N-acetylmuramoylalanine--D-glutamate ligase: murD (AKN87_00335).
UDP-N-acetylmuramoyl-L-alanyl-gamma-D-glutamyl-L-lysine + D-Alanyl-D-alanine => UDPMurNAc(oyl-L-Ala-D-gamma-Glu-L-Lys-D-Ala-D-Ala). ATP + UDP-N-acetylmuramoyl-L-alanyl-gamma-D-glutamyl-L-lysine + D-Alanyl-D-alanine <=> ADP + Orthophosphate + UDPMurNAc(oyl-L-Ala-D-gamma-Glu-L-Lys-D-Ala-D-Ala) (R04573, EC 6.3.2.10). Catalysed by UDP-N-acetylmuramoyl-tripeptide--D-alanyl-D-alanine ligase: AKN87_00325.
UDPMurNAc(oyl-L-Ala-D-gamma-Glu-L-Lys-D-Ala-D-Ala) + di-trans,poly-cis-Undecaprenyl phosphate => MurAc(oyl-L-Ala-D-gamma-Glu-L-Lys-D-Ala-D-Ala)-diphospho-undecaprenol. UDPMurNAc(oyl-L-Ala-D-gamma-Glu-L-Lys-D-Ala-D-Ala) + di-trans,poly-cis-Undecaprenyl phosphate <=> UMP + MurAc(oyl-L-Ala-D-gamma-Glu-L-Lys-D-Ala-D-Ala)-diphospho-undecaprenol (R05629, EC 2.7.8.13). Catalysed by phospho-N-acetylmuramoyl-pentapeptide-transferase: AKN87_00330.
MurAc(oyl-L-Ala-D-gamma-Glu-L-Lys-D-Ala-D-Ala)-diphospho-undecaprenol => Undecaprenyl-diphospho-N-acetylmuramoyl-(N-acetylglucosamine)-L-alanyl-gamma-D-glutamyl-L-lysyl-D-alanyl-D-alanine. MurAc(oyl-L-Ala-D-gamma-Glu-L-Lys-D-Ala-D-Ala)-diphospho-undecaprenol + UDP-N-acetyl-alpha-D-glucosamine <=> Undecaprenyl-diphospho-N-acetylmuramoyl-(N-acetylglucosamine)-L-alanyl-gamma-D-glutamyl-L-lysyl-D-alanyl-D-alanine + UDP (R05662, EC 2.4.1.227). Catalysed by UDP-N-acetylglucosamine--N-acetylmuramyl-(pentapeptide) pyrophosphoryl-undecaprenol N-acetylglucosamine transferase: murG (AKN87_00345).
UDP-N-acetylmuramoyl-L-alanyl-D-glutamate => UDP-N-acetylmuramoyl-L-alanyl-gamma-D-glutamyl-meso-2,6-diaminopimelate. ATP + UDP-N-acetylmuramoyl-L-alanyl-D-glutamate + meso-2,6-Diaminoheptanedioate <=> ADP + Orthophosphate + UDP-N-acetylmuramoyl-L-alanyl-gamma-D-glutamyl-meso-2,6-diaminopimelate (R02788, EC 6.3.2.13). Catalysed by UDP-N-acetylmuramoyl-L-alanyl-D-glutamate--2,6-diaminopimelate ligase: AKN87_00320.
UDP-N-acetylmuramoyl-L-alanyl-gamma-D-glutamyl-meso-2,6-diaminopimelate + D-Alanyl-D-alanine => UDP-N-acetylmuramoyl-L-alanyl-D-glutamyl-6-carboxy-L-lysyl-D-alanyl-D-alanine. ATP + UDP-N-acetylmuramoyl-L-alanyl-gamma-D-glutamyl-meso-2,6-diaminopimelate + D-Alanyl-D-alanine <=> ADP + Orthophosphate + UDP-N-acetylmuramoyl-L-alanyl-D-glutamyl-6-carboxy-L-lysyl-D-alanyl-D-alanine (R04617, EC 6.3.2.10). Catalysed by UDP-N-acetylmuramoyl-tripeptide--D-alanyl-D-alanine ligase: AKN87_00325.
UDP-N-acetylmuramoyl-L-alanyl-D-glutamyl-6-carboxy-L-lysyl-D-alanyl-D-alanine + di-trans,poly-cis-Undecaprenyl phosphate => Undecaprenyl-diphospho-N-acetylmuramoyl-L-alanyl-D-glutamyl-meso-2,6-diaminopimeloyl-D-alanyl-D-alanine. UDP-N-acetylmuramoyl-L-alanyl-D-glutamyl-6-carboxy-L-lysyl-D-alanyl-D-alanine + di-trans,poly-cis-Undecaprenyl phosphate <=> UMP + Undecaprenyl-diphospho-N-acetylmuramoyl-L-alanyl-D-glutamyl-meso-2,6-diaminopimeloyl-D-alanyl-D-alanine (R05630, EC 2.7.8.13). Catalysed by phospho-N-acetylmuramoyl-pentapeptide-transferase: AKN87_00330.
Undecaprenyl-diphospho-N-acetylmuramoyl-L-alanyl-D-glutamyl-meso-2,6-diaminopimeloyl-D-alanyl-D-alanine => Undecaprenyl-diphospho-N-acetylmuramoyl-(N-acetylglucosamine)-L-alanyl-D-glutamyl-meso-2,6-diaminopimeloyl-D-alanyl-D-alanine. Undecaprenyl-diphospho-N-acetylmuramoyl-L-alanyl-D-glutamyl-meso-2,6-diaminopimeloyl-D-alanyl-D-alanine + UDP-N-acetyl-alpha-D-glucosamine <=> Undecaprenyl-diphospho-N-acetylmuramoyl-(N-acetylglucosamine)-L-alanyl-D-glutamyl-meso-2,6-diaminopimeloyl-D-alanyl-D-alanine + UDP (R05032, EC 2.4.1.227). Catalysed by UDP-N-acetylglucosamine--N-acetylmuramyl-(pentapeptide) pyrophosphoryl-undecaprenol N-acetylglucosamine transferase: murG.
UDP-N-acetyl-3-(1-carboxyvinyl)-D-glucosamine => UDP-N-acetylmuramate. UDP-N-acetylmuramate + NADP+ <=> UDP-N-acetyl-3-(1-carboxyvinyl)-D-glucosamine + NADPH + H+ (R03192, EC 1.3.1.98). Catalysed by UDP-N-acetylmuramate dehydrogenase: AKN87_04235.
D-Alanine <=> D-Alanyl-D-alanine. ATP + 2 D-Alanine <=> ADP + Orthophosphate + D-Alanyl-D-alanine (R01150, EC 6.3.2.4). Catalysed by D-alanine-D-alanine ligase: AKN87_00355.
trans,trans-Farnesyl diphosphate => di-trans,poly-cis-Undecaprenyl diphosphate. trans,trans-Farnesyl diphosphate + 8 Isopentenyl diphosphate <=> di-trans,poly-cis-Undecaprenyl diphosphate + 8 Diphosphate (R06447, EC 2.5.1.31). Catalysed by undecaprenyl diphosphate synthase: AKN87_04045.
di-trans,poly-cis-Undecaprenyl diphosphate => di-trans,poly-cis-Undecaprenyl phosphate. di-trans,poly-cis-Undecaprenyl diphosphate + H2O <=> di-trans,poly-cis-Undecaprenyl phosphate + Orthophosphate (R05627, EC 3.6.1.27). Catalysed by undecaprenyl-diphosphatase: AKN87_00965.

## Other genes on the map
AKN87_06970: peptidase [K05366; EC 2.4.99.28, 3.4.16.4]
AKN87_03285: penicillin-binding protein 1C [K05367; EC 2.4.99.28]
AKN87_01030: penicillin-binding protein 2 [K05515; EC 3.4.16.4]
AKN87_00315: cell division protein [K03587; EC 3.4.16.4]
AKN87_01050: D-alanyl-D-alanine carboxypeptidase [K07258; EC 3.4.16.4]
AKN87_01230: D-alanyl-D-alanine carboxypeptidase [K07259; EC 3.4.16.4, 3.4.21.-]
